A KEGG organism pathway
Organism: Erysipelothrix inopinata (Prokaryotes > Bacteria > other Bacillota > Erysipelothrix)
The steps and any description are KEGG's general ones. This genome's genes are matched to them by orthology.

## Genes
  rpoD (H9L01_08665): RNA polymerase sigma factor RpoD [K03086]
  H9L01_05375: hypothetical protein [K03092]

Name of this pathway: Flagellar assembly - Erysipelothrix inopinata
KEGG pathway eio02040
Class: Cellular Processes > Cell motility
